Pathway: Teichoic acid biosynthesis - Microvirga thermotolerans
KEGG pathway mico00552
Organism: Microvirga thermotolerans (Prokaryotes > Bacteria > Alphaproteobacteria > Microvirga)
Projected from a reference pathway through KEGG orthologs, so not all of it need apply to this organism.
Class: Metabolism > Glycan biosynthesis and metabolism

Reactions
- di-trans,poly-cis-Undecaprenyl diphosphate => di-trans,poly-cis-Undecaprenyl phosphate. di-trans,poly-cis-Undecaprenyl diphosphate + H2O <=> di-trans,poly-cis-Undecaprenyl phosphate + Orthophosphate (R05627, EC 3.6.1.27). Catalysed by undecaprenyl-diphosphatase: GDR74_15800; undecaprenyl-diphosphatase: GDR74_01000.
- N-Acetyl-alpha-D-glucosaminyl-diphospho-ditrans,octacis-undecaprenol + UDP-N-acetyl-D-mannosamine => N-Acetyl-beta-D-mannosaminyl-(1->4)-N-acetyl-alpha-D-glucosaminyl-diphospho-ditrans,octacis-undecaprenol. UDP-N-acetyl-D-mannosamine + N-Acetyl-alpha-D-glucosaminyl-diphospho-ditrans,octacis-undecaprenol <=> N-Acetyl-beta-D-mannosaminyl-(1->4)-N-acetyl-alpha-D-glucosaminyl-diphospho-ditrans,octacis-undecaprenol + UDP (R06129, EC 2.4.1.187). Catalysed by N-acetylglucosaminyldiphosphoundecaprenol N-acetyl-beta-D-mannosaminyltransferase: GDR74_17475.
